Carbohydrate metabolism > starch metabolism > degradation > sugar translocation > glucose transporter (GlcT)
Marchantia polymorpha, MapMan bin assignment (PLAZA 5.0)

Identifier: 3.2.3.4.2
Parent bin: Carbohydrate metabolism > starch metabolism > degradation > sugar translocation

Genes assigned to this bin (1):
- Mapoly0041s0012
